Solute transport > carrier-mediated transport > MFS superfamily > SP family > monosaccharide transporter (STP)
Populus trichocarpa, MapMan bin assignment (PLAZA 5.0)

Identifier: 24.2.2.1.6
Parent bin: Solute transport > carrier-mediated transport > MFS superfamily > SP family

Genes assigned to this bin (28):
- LOC112327282 (sugar transport protein 1)
- LOC127905176 (sugar carrier protein C-like)
- LOC18097622 (sugar carrier protein C)
- LOC18098406 (hexose carrier protein HEX6)
- LOC18101010 (sugar transport protein 10)
- LOC18102520 (sugar transport protein 8)
- LOC7455661 (sugar carrier protein A)
- LOC7456301 (sugar transport protein 10)
- LOC7457176 (sugar transport protein 10)
- LOC7457178 (sugar transport protein 10)
- LOC7457864 (sugar transport protein 13)
- LOC7459030 (sugar transport protein 13)
- LOC7460374 (hexose carrier protein HEX6)
- LOC7463217 (sugar transport protein 5)
- LOC7467477 (sugar transport protein 8)
- LOC7467478 (sugar transport protein 8)
- LOC7467985 (sugar transport protein 14)
- LOC7468006 (sugar transport protein 8)
- LOC7468396 (sugar carrier protein C)
- LOC7470032 (sugar carrier protein A)
- LOC7478073 (sugar transport protein 12)
- LOC7479257 (sugar transport protein 12)
- LOC7481490 (sugar transport protein 8)
- LOC7486368 (sugar transport protein 10)
- LOC7488934 (sugar transport protein 14)
- LOC7494335 (sugar carrier protein C)
- LOC7495151 (sugar transport protein 5)
- LOC7495269 (sugar carrier protein C)
